Organism: Daucus carota
Source: MapMan bin assignment (PLAZA 5.0)

Component (3):
DCAR_020930, DCAR_008794, DCAR_019456

Component (2):
DCAR_010704, DCAR_011263

MapMan bin: Cytoskeleton organisation > plastid movement > WEB1-PMI2 actin filament reorganisation complex
Identifier: 20.5.7
Parent bin: Cytoskeleton organisation > plastid movement
Child terms with annotated genes: Cytoskeleton organisation > plastid movement > WEB1-PMI2 actin filament reorganisation complex > component WEB1 (3); Cytoskeleton organisation > plastid movement > WEB1-PMI2 actin filament reorganisation complex > component PMI2 (2)
